# Protein biosynthesis > ribosome biogenesis > small ribosomal subunit (SSU) > SSU processome > pre-40S ribosomal subunit nuclear assembly > assembly factor (UTP7)

Organism: Cucumis sativus
Source: MapMan bin assignment (MapMan store resource 536)

Genes assigned to this bin (1):
- csav3_2g032850

Identifier: 17.1.3.2.1.10
Parent bin: Protein biosynthesis > ribosome biogenesis > small ribosomal subunit (SSU) > SSU processome > pre-40S ribosomal subunit nuclear assembly
